A KEGG organism pathway
Organism: Geothrix oryzae (Prokaryotes > Bacteria > Acidobacteriota > Geothrix)
The steps and any description are KEGG's general ones. This genome's genes are matched to them by orthology.
Only part of this genome's gene assignments is listed here.

[Reactions]
Propanoyl-CoA <=> Propenoyl-CoA. Electron-transferring flavoprotein + Propanoyl-CoA <=> Reduced electron-transferring flavoprotein + Propenoyl-CoA (R04432, EC 1.3.8.1). Catalysed by butyryl-CoA dehydrogenase: GETHOR_01230.
beta-Alanine => Pantothenate. ATP + (R)-Pantoate + beta-Alanine <=> AMP + Diphosphate + Pantothenate (R02473, EC 6.3.2.1). Catalysed by pantoate--beta-alanine ligase: panC1 (GETHOR_25360).
L-Aspartate => beta-Alanine. L-Aspartate <=> beta-Alanine + CO2 (R00489, EC 4.1.1.11). Catalysed by aspartate 1-decarboxylase: panD (GETHOR_25390).
3-Aminopropanal => beta-Alanine. 3-Aminopropanal + NAD+ + H2O <=> beta-Alanine + NADH + H+ (R00904, EC 1.2.1.3). Catalysed by aldehyde dehydrogenase (NAD+): GETHOR_15110.
4-Aminobutyraldehyde => 4-Aminobutanoate. 4-Aminobutyraldehyde + NAD+ + H2O <=> 4-Aminobutanoate + NADH + H+ (R02549, EC 1.2.1.3). Catalysed by aldehyde dehydrogenase (NAD+): GETHOR_15110.

The pathway described above: beta-Alanine metabolism - Geothrix oryzae
KEGG pathway gex00410
Class: Metabolism > Metabolism of other amino acids
